Organism: Symbiobacterium thermophilum IAM 14863, genome GCF_000009905.1 (Clostridia); 21 of 21 orthologous groups of one pathway present.

- RpsA, Ribosomal protein S1 (COG0539): STH_RS08410 (WP_158506875.1, 419 aa)
- RpsB, Ribosomal protein S2 (COG0052): STH_RS07525 (WP_011195621.1, 264 aa)
- RpsC, Ribosomal protein S3 (COG0092): STH_RS15255 (WP_011197184.1, 267 aa)
- RpsD, Ribosomal protein S4 or related protein (COG0522): STH_RS00610 (WP_011194248.1, 201 aa), STH_RS15150 (WP_011197163.1, 207 aa)
- RpsE, Ribosomal protein S5 (COG0098): STH_RS15200 (WP_011197173.1, 166 aa)
- RpsF, Ribosomal protein S6 (COG0360): STH_RS16550 (WP_011197432.1, 95 aa)
- RpsG, Ribosomal protein S7 (COG0049): STH_RS15305 (WP_011197194.1, 156 aa)
- RpsH, Ribosomal protein S8 (COG0096): STH_RS15215 (WP_011197176.1, 132 aa)
- RpsI, Ribosomal protein S9 (COG0103): STH_RS15110 (WP_043714318.1, 131 aa)
- RpsJ, Ribosomal protein S10 (COG0051): STH_RS15290 (WP_011197191.1, 102 aa)
- RpsK, Ribosomal protein S11 (COG0100): STH_RS15155 (WP_011197164.1, 129 aa)
- RpsL, Ribosomal protein S12 (COG0048): STH_RS15310 (WP_011197195.1, 127 aa)
- RpsM, Ribosomal protein S13 (COG0099): STH_RS15160 (WP_011197165.1, 124 aa)
- RpsN, Ribosomal protein S14 (COG0199): STH_RS15220 (WP_011197177.1, 61 aa)
- RpsO, Ribosomal protein S15P/S13E (COG0184): STH_RS07705 (WP_273380049.1, 90 aa)
- RpsP, Ribosomal protein S16 (COG0228): STH_RS07400 (WP_011195596.1, 88 aa)
- RpsQ, Ribosomal protein S17 (COG0186): STH_RS15240 (WP_011197181.1, 94 aa)
- RpsR, Ribosomal protein S18 (COG0238): STH_RS16540 (WP_011197430.1, 76 aa)
- RpsS, Ribosomal protein S19 (COG0185): STH_RS15265 (WP_011197186.1, 93 aa)
- RpsT, Ribosomal protein S20 (COG0268): STH_RS02475 (WP_011194610.1, 94 aa)
- RpsU, Ribosomal protein S21 (COG0828): STH_RS02665 (WP_011194648.1, 58 aa)

Pathway or system: Ribosome 30S subunit.
